MapMan bin: Photosynthesis > photophosphorylation > photosystem II > photosynthetic acclimation > regulatory phosphorylation > protein kinase (STN7)
Species: Chlamydomonas reinhardtii
Database: MapMan bin assignment (PLAZA 5.0)
Identifier: 1.1.1.5.1.1
Parent bin: Photosynthesis > photophosphorylation > photosystem II > photosynthetic acclimation > regulatory phosphorylation

Genes assigned to this bin (1):
- CHLRE_02g120250v5 (uncharacterized protein)
